Campylobacter concisus P27CDO-S2

Carbohydrate-active enzymes of this genome, by CAZy family (locus or protein name [GenBank protein]).
Taxonomy ID: 199
Lineage: cellular organisms; Bacteria; Pseudomonadati; Campylobacterota; Epsilonproteobacteria; Campylobacterales; Campylobacteraceae; Campylobacter
Glycoside Hydrolases (GH) in 3 proteins; GlycosylTransferases (GT) in 31 proteins; Polysaccharide Lyases (PL) in 1 proteins; Carbohydrate Esterases (CE) in 1 proteins; Carbohydrate-Binding Modules (CBM) in 1 proteins

GH3
  CVT17_05200 [QPH86405.1]
GH23
  CVT17_02935 [QPH85988.1]
GH23+CBM50+CBM50
  CVT17_02850 [QPH85973.1]
GT2
  CVT17_07475 [QPH86810.1]
  CVT17_00755 [QPH85600.1]
  CVT17_07285 [QPH86777.1]
  CVT17_00730 [QPH87141.1]
  CVT17_07515 [QPH86818.1]
GT4
  CVT17_00725 [QPH85595.1]
  CVT17_07275 [QPH86775.1]
  CVT17_00745 [QPH85598.1]
  CVT17_07510 [QPH86817.1]
  CVT17_07485 [QPH86812.1]
  CVT17_07260 (PglA) [QPH86772.1]
  CVT17_00750 [QPH85599.1]
  CVT17_02190 [QPH85853.1]
  CVT17_07270 [QPH86774.1]
  CVT17_07280 [QPH86776.1]
GT9
  CVT17_07465 (WaaC) [QPH86808.1]
  CVT17_02195 (WaaF) [QPH85854.1]
  CVT17_07480 (RfaQ) [QPH86811.1]
GT19
  CVT17_07180 [QPH86756.1]
GT25
  CVT17_07500 [QPH86815.1]
  CVT17_07290 [QPH86778.1]
GT28
  CVT17_04795 (MurG) [QPH86329.1]
GT30
  CVT17_04465 [QPH86272.1]
GT51
  CVT17_04845 (PbpC) [QPH86339.1]
  CVT17_06070 [QPH86550.1]
GT66
  CVT17_07265 [QPH86773.1]
  CVT17_07300 [QPH86780.1]
GT119
  CVT17_06910 [QPH86704.1]
  CVT17_04800 [QPH86330.1]
GT121
  CVT17_07520 [QPH86819.1]
GTnc
  CVT17_08125 (PseG) [QPH86936.1]
PL1
  CVT17_02105 [QPH85838.1]
CE11
  CVT17_02410 [QPH85895.1]